CTP biosynthesis via salvage pathway in Friedmanniomyces simplex

Class: Pyrimidine metabolism. Proteins placed by automatic annotation (unreviewed entries).

Sub-pathway: CTP from cytidine
Step 1 of 3: uridine/cytidine kinase (EC 2.7.1.48). Genes: B0A55_04910 (A0A4V6WL69)
  uridine + ATP = UMP + ADP + H(+) [RHEA:16825]
  cytidine + ATP = CMP + ADP + H(+) [RHEA:24674]
